DVL2: predicted functional interactions
Reactome functional interaction network. Organism: Homo sapiens.

DVL2 has a predicted functional interaction (classifier score) with ABL1 (0.91), AGRN (0.91), BCL9L (0.91), DAB2 (0.91), DIXDC1 (0.89), DVL1P1 (0.95), ETV3 (0.88), HRAS (0.89), RFXANK (0.88), VANGL1 (0.96), VANGL2 (0.97).